Methylerythritol phosphate pathway

Organism: Quercus suber
Source: Plant Reactome R-QSU-1119464; GO: isopentenyl diphosphate biosynthetic process, methylerythritol phosphate pathway (GO:0019288)

Inferred computationally, by protein orthology, from the curated rice pathway; names of forms and residue numbers follow that pathway's proteins.

Parent pathway: Cofactor biosyntheses

Steps, following the curated links (steps without a link are placed after those that make their inputs):

Step 1: 1-deoxy-D-xylulose-5-phosphate synthase
Equation: GA3P + PYR => 1-deoxy-D-xylulose 5-phosphate + CO2
Takes place in: plastid stroma
Catalysed by: 1-deoxy-D-xylulose-5-phosphate synthase, 1-deoxy-D-xylulose-5-phosphate synthase activity (EC 2.2.1.7)
Where:
  GA3P = D-glyceraldehyde 3-phosphate(2-)
  PYR = pyruvate
  1-deoxy-D-xylulose-5-phosphate synthase = any of gene-CFP56_36090, LOC112015155

Step 2: 2-C-methyl-D-erythritol-4-phosphate+NADP+->1-deoxy-D-xylulose 5-phosphate+NADPH
Equation: 1-deoxy-D-xylulose 5-phosphate + NADPH => 2-C-methyl-D-erythritol-4-phosphate + NADP+
Takes place in: plastid stroma
Catalysed by: gene-CFP56_17464, 1-deoxy-D-xylulose-5-phosphate reductoisomerase activity (EC 1.1.1.267)
Where:
  2-C-methyl-D-erythritol-4-phosphate = 2-C-methyl-D-erythritol 4-(dihydrogen phosphate)
Follows, from another pathway: 1-deoxy-D-xylulose-5-phosphate synthase (in Pyridoxal 5'-phosphate biosynthesis)
Next: step 3

Step 3: 2-C-methyl-D-erythritol 4-phosphate cytidylyltransferase
Equation: 2-C-methyl-D-erythritol-4-phosphate + CTP => 4-(cytidine 5'-diphospho)-2-C-methyl-D-erythritol + PPi
Takes place in: plastid stroma
Catalysed by: Homologues of 2-C-methyl-D-erythritol 4-phosphate cytidylyltransferase (LOC_OS01G66360.1), 2-C-methyl-D-erythritol 4-phosphate cytidylyltransferase activity (EC 2.7.7.60)
Where:
  4-(cytidine 5'-diphospho)-2-C-methyl-D-erythritol = 4-CDP-2-C-methyl-D-erythritol
  Homologues of 2-C-methyl-D-erythritol 4-phosphate cytidylyltransferase (LOC_OS01G66360.1) = any of gene-CFP56_13983, gene-CFP56_13978
Next: step 4

Step 4: 4-(cytidine 5'-diphospho)-2-C-methyl-D-erythritol kinase
Equation: 4-(cytidine 5'-diphospho)-2-C-methyl-D-erythritol + ATP => 2-phospho-4-(cytidine 5'-diphospho)-2-C-methyl-D-erythritol + ADP
Takes place in: plastid stroma
Catalysed by: gene-CFP56_40153, 4-(cytidine 5'-diphospho)-2-C-methyl-D-erythritol kinase activity (EC 2.7.1.148)
Where:
  2-phospho-4-(cytidine 5'-diphospho)-2-C-methyl-D-erythritol = 4-CDP-2-C-methyl-D-erythritol 2-phosphate
Next: step 5

Step 5: 2-C-methyl-D-erythritol 2,4-cyclodiphosphate synthase
Equation: 2-phospho-4-(cytidine 5'-diphospho)-2-C-methyl-D-erythritol => 2-C-methyl-D-erythritol-2,4-cyclodiphosphate + cytidine 5'-monophosphate
Takes place in: plastid stroma
Catalysed by: 2-C-methyl-D-erythritol 2,4-cyclodiphosphate synthase., 2-C-methyl-D-erythritol 2,4-cyclodiphosphate synthase activity (EC 4.6.1.12)
Where:
  2-C-methyl-D-erythritol-2,4-cyclodiphosphate = 2-C-methyl-D-erythritol 2,4-cyclic diphosphate
  2-C-methyl-D-erythritol 2,4-cyclodiphosphate synthase. = any of gene-CFP56_25209, Homologues of eukaryotic aspartyl protease domain containing protein (LOC_OS07G40260.1)
  Homologues of eukaryotic aspartyl protease domain containing protein (LOC_OS07G40260.1) = any of gene-CFP56_65807, gene-CFP56_79674
Next: step 6

Step 6: 1-hydroxy-2-methyl-2-(E)-butenyl 4-diphosphate+H2O+a protein disulfide->2-C-methyl-D-erythritol-2,4-cyclodiphosphate+a protein dithiol
Equation: 2-C-methyl-D-erythritol-2,4-cyclodiphosphate + a protein dithiol => 1-hydroxy-2-methyl-2-(E)-butenyl 4-diphosphate + a protein disulfide + H2O
Takes place in: plastid stroma
Catalysed by: gene-CFP56_42990, oxidoreductase activity, acting on CH or CH2 groups, disulfide as acceptor (EC 1.17.4)
Where:
  a protein dithiol = protein dithiol
  1-hydroxy-2-methyl-2-(E)-butenyl 4-diphosphate = (2E)-4-hydroxy-3-methylbut-2-en-1-yl diphosphate
  a protein disulfide = protein disulfide

Step 7: 1-hydroxy-2-methyl-2-(E)-butenyl 4-diphosphate+NAD(P)H+H+->delta3-isopentenyl-PP+NAD(P)++H2O
Equation: 1-hydroxy-2-methyl-2-(E)-butenyl 4-diphosphate + NAD(P)H + H+ => IPPP + H2O + NAD(P)+
Takes place in: plastid stroma
Catalysed by: Homologues of 4-hydroxy-3-methylbut-2-enyl diphosphate reductase (LOC_OS03G52170.1), 4-hydroxy-3-methylbut-2-enyl diphosphate reductase activity (EC 1.17.7.4)
Where:
  NAD(P)H = any of NADH, NADPH
  IPPP = isopentenyl diphosphate(3-)
  NAD(P)+ = any of NAD+, NADP+
  Homologues of 4-hydroxy-3-methylbut-2-enyl diphosphate reductase (LOC_OS03G52170.1) = any of gene-CFP56_60502, gene-CFP56_61588, gene-CFP56_41910
Next: step 8
Leads on, in another pathway, to: isopentenyl-diphosphate delta-isomerase (in Mevalonate pathway)

Step 8: Isopentenyl-diphosphate delta-isomerase
Equation: IPPP => DMAPP
Takes place in: plastid stroma
Where:
  DMAPP = prenyl diphosphate
Follows, from another pathway: diphosphomevalonate decarboxylase (in Mevalonate pathway)

Step 9: 1-hydroxy-2-methyl-2-(E)-butenyl 4-diphosphate+NAD(P)H+H+->dimethylallyl-PP+NAD(P)++H2O
Equation: 1-hydroxy-2-methyl-2-(E)-butenyl 4-diphosphate + NAD(P)H + H+ => DMAPP + NAD(P)+ + H2O
Takes place in: plastid stroma
Catalysed by: Homologues of 4-hydroxy-3-methylbut-2-enyl diphosphate reductase (LOC_OS03G52170.1), 4-hydroxy-3-methylbut-2-enyl diphosphate reductase activity (EC 1.17.7.4)

Genes (13): LOC112015155, gene-CFP56_13978, gene-CFP56_13983, gene-CFP56_17464, gene-CFP56_25209, gene-CFP56_36090, gene-CFP56_40153, gene-CFP56_41910, gene-CFP56_42990, gene-CFP56_60502, gene-CFP56_61588, gene-CFP56_65807, gene-CFP56_79674